A KEGG organism pathway
Organism: Vulcanisaeta distributa (Prokaryotes > Archaea > Thermoproteota > Vulcanisaeta)
Genes are placed on KEGG's reference pathway by orthology. The organism may not use every step.

[Reactions]
- L-Tyrosine <=> 3-(4-Hydroxyphenyl)pyruvate. L-Tyrosine + 2-Oxoglutarate <=> 3-(4-Hydroxyphenyl)pyruvate + L-Glutamate (R00734, EC 2.6.1.1, 2.6.1.9). Catalysed by aspartate aminotransferase: Vdis_0203, Vdis_1616, Vdis_2492; histidinol-phosphate aminotransferase: Vdis_0604.
- 3,4-Dihydroxyphenylethyleneglycol <=> 3,4-Dihydroxymandelaldehyde. 3,4-Dihydroxyphenylethyleneglycol + NAD+ <=> 3,4-Dihydroxymandelaldehyde + NADH + H+ (R04880, EC 1.1.1.1). Catalysed by alcohol dehydrogenase, propanol-preferring: Vdis_0262.

The pathway described above: Tyrosine metabolism - Vulcanisaeta distributa
KEGG pathway vdi00350
Class: Metabolism > Amino acid metabolism
